Organism: Candidatus Eisenbacteria bacterium, genome GCA_020349905.1 (Other_Bacteria); 8 of 12 orthologous groups of one pathway present.

- ribA, GTP cyclohydrolase II (COG0807; EC 3.5.4.25): JSW03_09575 (UCF79876.1, 425 aa)
  GTP + 4 H2O = 2,5-diamino-6-hydroxy-4-(5-phosphoribosylamino)-pyrimidine + formate + 2 phosphate + 3 H(+)
- ArfB, 2-amino-5-formylamino-6-ribosylaminopyrimidin-4-one 5'-monophosphate deformylase (COG1402; EC 3.5.1.102): JSW03_04245 (UCF79457.1, 256 aa)
  2-amino-5-formylamino-6-(5-phospho-D-ribosylamino)pyrimidin-4(3H)-one + H2O = 2,5-diamino-6-(1-D-ribosylamino)pyrimidin-4(3H)-one 5'-phosphate + formate + H(+)
- RibD1, Diaminohydroxyphosphoribosylaminopyrimidine deaminase (COG0117; EC 3.5.4.26): JSW03_09585 (UCF78339.1, 374 aa)
  2,5-diamino-6-hydroxy-4-(5-phosphoribosylamino)-pyrimidine + H2O + H(+) = 5-amino-6-(5-phospho-D-ribosylamino)uracil + NH4(+)
- RibD2, 5-amino-6-(5-phosphoribosylamino)uracil reductase (COG1985; EC 1.1.1.193): JSW03_09585 (UCF78339.1, 374 aa)
  5-amino-6-(5-phospho-D-ribitylamino)uracil + NADP(+) = 5-amino-6-(5-phospho-D-ribosylamino)uracil + NADPH + H(+)
- RibB, 3,4-dihydroxy-2-butanone 4-phosphate synthase (COG0108; EC 4.1.99.12): JSW03_09575 (UCF79876.1, 425 aa)
  D-ribulose 5-phosphate = (2S)-2-hydroxy-3-oxobutyl phosphate + formate + H(+)
- RibE, 6,7-dimethyl-8-ribityllumazine synthase (COG0054; EC 2.5.1.78): JSW03_09570 (UCF78337.1, 159 aa)
  (2S)-2-hydroxy-3-oxobutyl phosphate + 5-amino-6-(D-ribitylamino)uracil = 6,7-dimethyl-8-(1-D-ribityl)lumazine + phosphate + 2 H2O + H(+)
- RibC, Riboflavin synthase (COG0307; EC 2.5.1.9): JSW03_09580 (UCF78338.1, 218 aa)
  2 6,7-dimethyl-8-(1-D-ribityl)lumazine + H(+) = 5-amino-6-(D-ribitylamino)uracil + riboflavin
- RibF1, FAD synthase (COG0196; EC 2.7.7.2): JSW03_00800 (UCF78849.1, 307 aa)
  FMN + ATP + H(+) = FAD + diphosphate
Not found in this genome: gch3 (COG2429), RibCA (COG1731), RifK (COG1339), RibL (COG0615)

Pathway or system: Riboflavin/FAD biosynthesis.
